Clusters of the STRING functional association network
Organism: Cicer arietinum
Each line gives the genes, then the name.

LOC101515050, LOC101495055, LOC101500594, LOC101511934, LOC101513890, LOC101502216, LOC101511749, LOC101492525, LOC101502127, LOC101507500, LOC101505871, LOC101508973, LOC101503188, LOC101511886, LOC101497095, LOC101510719, LOC101492222, LOC101493856, LOC101507315, LOC101496134, LOC101508323, LOC101495762, LOC101497425, LOC105852771, LOC101493256, LOC101493269, LOC101490782, LOC101504210, LOC101491511, ahc -> Methionine metabolic process, and S-adenosylmethionine metabolic process
LOC101500594, LOC101511934, LOC101513890, LOC101502216, LOC101511749, LOC101492525, LOC101508973, LOC101511886, LOC101497095, LOC101510719, LOC101492222, LOC101493856, LOC101507315, LOC101496134, LOC101508323, LOC101495762, LOC101493269, LOC101490782, LOC101504210, LOC101491511, ahc -> Methionine metabolic process, and S-adenosylmethionine synthetase
LOC101513890, LOC101502216, LOC101511749, LOC101492525, LOC101508973, LOC101511886, LOC101510719, LOC101496134, LOC101493269, LOC101490782, LOC101504210 -> Methionine metabolic process, and S-adenosylmethionine synthetase
LOC101513890, LOC101502216, LOC101492525, LOC101508973, LOC101510719, LOC101490782 -> Methionine catabolic process, and Homocysteine-binding domain
LOC101500594, LOC101497095, LOC101492222, LOC101508323, LOC101491511, ahc -> Adenosylhomocysteinase-like, and Cobalamin-independent synthase, N-terminal domain
LOC101515050, LOC101495055, LOC101502127, LOC101507500, LOC101505871, LOC101503188 -> Amino acid salvage
LOC101503428, LOC101505158, LOC101496129, LOC101509047, LOC101507678, LOC101506497, LOC101512608, LOC101491335, LOC101497289, LOC101514371, LOC101511785, LOC101496235, LOC101505585, LOC101503110, LOC101488575, LOC101510979, LOC101500605, LOC101492146, LOC101491100, LOC101491313, LOC101508849, LOC101502847, LOC101506675, LOC101491657 -> Sulfur metabolism
LOC101503428, LOC101505158, LOC101496129, LOC101507678, LOC101512608, LOC101497289, LOC101514371, LOC101511785, LOC101496235, LOC101503110, LOC101500605, LOC101492146, LOC101491100, LOC101508849, LOC101502847, LOC101506675 -> Sulfate assimilation, and Phosphoadenosine phosphosulphate reductase
LOC101503428, LOC101505158, LOC101496129, LOC101507678, LOC101497289, LOC101511785, LOC101503110, LOC101500605, LOC101492146, LOC101508849, LOC101506675 -> Sulfate assimilation
LOC101505158, LOC101507678, LOC101497289, LOC101503110, LOC101492146, LOC101506675 -> Adenylylsulfate kinase activity
LOC101512608, LOC101514371, LOC101496235, LOC101491100, LOC101502847 -> Mixed, incl. Glycosyl hydrolases family 43, and NADPH-cytochrome P450 reductase
LOC101509047, LOC101506497, LOC101491335, LOC101488575, LOC101491313, LOC101491657 -> Cysteine biosynthetic process from serine
LOC101500508, LOC101489071, LOC101497392, LOC101489076, LOC101511126, LOC101514800, LOC101507199, LOC101514929, LOC101494387, LOC101502151, LOC101508374, LOC101488227, LOC101497276, LOC101495838, LOC101514195 -> Mixed, incl. Sulfur compound catabolic process, and Glutamate--cysteine ligase, GCS2
LOC101494387, LOC101502151, LOC101488227, LOC101497276, LOC101495838 -> Glutamate--cysteine ligase, GCS2, and Peptidase M17, leucine aminopeptidase
LOC101500508, LOC101489071, LOC101497392, LOC101507199, LOC101514929, LOC101514195 -> Cysteine catabolic process, and D-cysteine desulfhydrase activity
LOC101513521, LOC101494405, LOC101513637, LOC101488224, LOC101496370, LOC101497236, LOC101497346, LOC101496170, LOC101499461, LOC101514436, LOC101498578, LOC101510129, LOC101505413, LOC101489919, LOC101491961, LOC101511868, LOC101488855, LOC101506295, LOC101513480, LOC101508227, LOC101493738, LOC101515663, LOC101492096, LOC101489312, LOC101493322, LOC101501072, LOC101502360, LOC101498629, LOC101497539, LOC101498297, LOC101509100, LOC101509210, LOC101500140, LOC101510520, LOC101495492, LOC101493365, LOC101493465, LOC101503128, LOC101511084, LOC101511091, LOC101494121, LOC101496925, LOC101498470, LOC101510341, LOC101491838, LOC101511116, LOC101512298, LOC101490478, LOC101491753, LOC101499678, LOC101499990, LOC101492733, LOC101492520, LOC101514182, LOC101495522, LOC101505566, LOC101511040 -> Purine metabolism, and 2-deoxyribonucleotide biosynthetic process
LOC101513521, LOC101494405, LOC101488224, LOC101496370, LOC101497236, LOC101497346, LOC101496170, LOC101499461, LOC101514436, LOC101498578, LOC101510129, LOC101505413, LOC101489919, LOC101491961, LOC101488855, LOC101506295, LOC101513480, LOC101508227, LOC101493738, LOC101515663, LOC101501072, LOC101502360, LOC101498297, LOC101509100, LOC101509210, LOC101500140, LOC101510520, LOC101495492, LOC101493365, LOC101503128, LOC101511084, LOC101511091, LOC101494121, LOC101496925, LOC101498470, LOC101510341, LOC101491838, LOC101511116, LOC101490478, LOC101491753, LOC101499678, LOC101499990, LOC101492733, LOC101495522, LOC101505566, LOC101511040 -> Purine metabolism
LOC101513521, LOC101494405, LOC101488224, LOC101496370, LOC101497236, LOC101497346, LOC101499461, LOC101514436, LOC101498578, LOC101510129, LOC101505413, LOC101489919, LOC101488855, LOC101506295, LOC101513480, LOC101508227, LOC101493738, LOC101501072, LOC101502360, LOC101498297, LOC101509100, LOC101509210, LOC101500140, LOC101495492, LOC101493365, LOC101503128, LOC101511091, LOC101494121, LOC101496925, LOC101498470, LOC101510341, LOC101491838, LOC101511116, LOC101490478, LOC101499678, LOC101499990, LOC101492733, LOC101495522, LOC101505566, LOC101511040 -> Purine metabolism
LOC101513521, LOC101488224, LOC101497236, LOC101497346, LOC101499461, LOC101514436, LOC101498578, LOC101505413, LOC101489919, LOC101488855, LOC101506295, LOC101513480, LOC101508227, LOC101493738, LOC101501072, LOC101502360, LOC101498297, LOC101500140, LOC101493365, LOC101503128, LOC101511091, LOC101494121, LOC101496925, LOC101499678, LOC101499990, LOC101492733, LOC101495522 -> Mixed, incl. Purine nucleotide salvage, and GMP metabolic process
LOC101513521, LOC101488224, LOC101514436, LOC101505413, LOC101489919, LOC101488855, LOC101506295, LOC101493738, LOC101501072, LOC101498297, LOC101500140, LOC101511091, LOC101496925, LOC101499678, LOC101492733, LOC101495522 -> Purine salvage, and GMP metabolic process
LOC101488224, LOC101489919, LOC101506295, LOC101500140, LOC101492733 -> IMP salvage, and De novo AMP biosynthetic process
LOC101513521, LOC101488855, LOC101501072, LOC101499678, LOC101495522 -> Guanylate kinase, and Adenine salvage
LOC101497236, LOC101497346, LOC101499461, LOC101494121, LOC101499990 -> GTP phosphohydrolase activity, and CTP synthase
LOC101494405, LOC101496370, LOC101510129, LOC101509100, LOC101509210, LOC101495492, LOC101498470, LOC101510341, LOC101491838, LOC101511116, LOC101505566, LOC101511040 -> Adenylate kinase activity, and Ribonucleoside-diphosphate reductase complex
LOC101495492, LOC101498470, LOC101510341, LOC101511116, LOC101505566, LOC101511040 -> Ribonucleoside-diphosphate reductase complex, and Ribonucleotide reductase, small chain
LOC101491961, LOC101515663, LOC101510520, LOC101511084, LOC101491753 -> RelA/SpoT, and dTTP diphosphatase activity
LOC101490529, LOC101499829, LOC101509416, LOC101506719, LOC113786135 -> Mixed, incl. Ribosomal protein L24, and Ribosomal protein L6, bacterial-type
LOC101513637, LOC101511868, LOC101492096, LOC101489312, LOC101493322, LOC101498629, LOC101497539, LOC101493465, LOC101512298, LOC101492520, LOC101514182 -> 2-deoxyribonucleotide biosynthetic process, and NAD transmembrane transport
LOC101513637, LOC101489312, LOC101498629, LOC101512298, LOC101514182 -> 2-deoxyribonucleotide biosynthetic process, and DNA synthesis
LOC101506685, LOC101494124, LOC101503167, LOC101489842, LOC101499905, LOC101495896, LOC101502164, LOC101513082, LOC101501006, LOC101509670, LOC101513002, LOC101488372, LOC101507042, LOC101512810, LOC101498486, LOC101489181, LOC101489623, LOC101499750 -> UMP biosynthetic process, and UMP kinase activity
LOC101506685, LOC101495896, LOC101502164, LOC101513082, LOC101509670, LOC101513002, LOC101488372, LOC101512810, LOC101489623, LOC101499750 -> De novo pyrimidine nucleobase biosynthetic process, and Uracil phosphoribosyltransferase activity
LOC101495896, LOC101513002, LOC101488372, LOC101512810, LOC101489623 -> UMP kinase activity, and Orotate phosphoribosyltransferase
LOC101503167, LOC101489842, LOC101499905, LOC101507042, LOC101498486 -> Cytidine deamination, and CTP salvage
LOC101496568, LOC101490838, LOC101498112, LOC101494134, LOC101515014, LOC101490289, LOC101499594, LOC101512240, LOC101504410, LOC101506670, LOC101491429, LOC101501351, LOC101504283, LOC101512070 -> Mixed, incl. Adenosine deaminase activity, and N6-mAMP deaminase activity
LOC101490838, LOC101490289, LOC101499594, LOC101504410, LOC101491429 -> N6-mAMP deaminase activity, and Pyrimidine catabolism
LOC101515014, LOC101506670, LOC101501351, LOC101504283, LOC101512070 -> Adenosine deaminase activity
LOC101492007, LOC101498115, LOC101511279, LOC101496932, LOC101514214, LOC101503272, LOC101510123, LOC101505641, LOC101503710, LOC101508454, LOC101501191, LOC101496775, LOC101496778, LOC101488773, LOC101501826, LOC101513288, LOC101488540, LOC101504940, LOC101515785, LOC101510073, LOC101507425, LOC101504091, LOC101504721, LOC101500583, LOC101501104, LOC101497791, LOC101500792, LOC101488570, LOC101498329, LOC101506052, LOC101489041, LOC101508310, LOC101496418, LOC105851170, LOC101507896, LOC101510027, LOC101511221, LOC101490745, LOC101501728, LOC101490592, LOC105852243, LOC101502382, LOC101503461, LOC101507998, LOC101492431, LOC101493165, LOC101490543 -> Riboflavin metabolism, and Nicotinate and nicotinamide metabolism
LOC101492007, LOC101498115, LOC101511279, LOC101514214, LOC101503272, LOC101510123, LOC101508454, LOC101501191, LOC101496778, LOC101488773, LOC101501826, LOC101513288, LOC101488540, LOC101504940, LOC101515785, LOC101510073, LOC101507425, LOC101504091, LOC101504721, LOC101501104, LOC101500792, LOC101498329, LOC101489041, LOC101508310, LOC101496418, LOC101510027, LOC101511221, LOC101490745, LOC101501728, LOC101490592, LOC105852243, LOC101502382, LOC101507998, LOC101492431, LOC101493165 -> Riboflavin metabolism, and Nicotinate and nicotinamide metabolism
LOC101492007, LOC101503272, LOC101510123, LOC101488773, LOC101501826, LOC101488540, LOC101504940, LOC101515785, LOC101510073, LOC101507425, LOC101504721, LOC101501104, LOC101508310, LOC101510027, LOC101490745, LOC101501728, LOC101490592, LOC101493165 -> Riboflavin metabolism
LOC101492007, LOC101510123, LOC101504940, LOC101510073, LOC101504721, LOC101501104, LOC101490745 -> Riboflavin metabolic process
